A KEGG organism pathway
Organism: Corynebacterium kefirresidentii (Prokaryotes > Bacteria > Actinomycetota > Corynebacterium)
Derived from the reference map by orthology, which does not show that the pathway is active here.

Reaction sequence 1:
(1) L-Glutamate => N-Acetyl-L-glutamate. Acetyl-CoA + L-Glutamate <=> CoA + N-Acetyl-L-glutamate (R00259, EC 2.3.1.1). Catalysed by glutamate N-acetyltransferase / amino-acid N-acetyltransferase: argJ (I6I12_07170); N-acetylglutamate synthase: I6I12_02345.
(2) N-Acetyl-L-glutamate => N-Acetyl-L-glutamate 5-phosphate. ATP + N-Acetyl-L-glutamate <=> ADP + N-Acetyl-L-glutamate 5-phosphate (R02649, EC 2.7.2.8). Catalysed by acetylglutamate kinase: argB (I6I12_07165).
(3) N-Acetyl-L-glutamate 5-phosphate => N-Acetyl-L-glutamate 5-semialdehyde. N-Acetyl-L-glutamate 5-semialdehyde + Orthophosphate + NADP+ <=> N-Acetyl-L-glutamate 5-phosphate + NADPH + H+ (R03443, EC 1.2.1.38). Catalysed by N-acetyl-gamma-glutamyl-phosphate reductase: I6I12_07175.
(4) N-Acetyl-L-glutamate 5-semialdehyde => N-Acetylornithine. N-Acetylornithine + 2-Oxoglutarate <=> N-Acetyl-L-glutamate 5-semialdehyde + L-Glutamate (R02283, EC 2.6.1.11). Catalysed by acetylornithine/N-succinyldiaminopimelate aminotransferase: I6I12_07160.
(5) N-Acetylornithine <=> L-Ornithine. N-Acetylornithine + L-Glutamate <=> L-Ornithine + N-Acetyl-L-glutamate (R02282, EC 2.3.1.35). Catalysed by glutamate N-acetyltransferase / amino-acid N-acetyltransferase: argJ.

Reaction sequence 2:
(1) Carbamoyl phosphate + L-Ornithine => L-Citrulline. Carbamoyl phosphate + L-Ornithine <=> Orthophosphate + L-Citrulline (R01398, EC 2.1.3.3). Catalysed by ornithine carbamoyltransferase: argF (I6I12_07155).
(2) L-Citrulline + L-Aspartate => N-(L-Arginino)succinate. ATP + L-Citrulline + L-Aspartate <=> AMP + Diphosphate + N-(L-Arginino)succinate (R01954, EC 6.3.4.5). Catalysed by argininosuccinate synthase: I6I12_07145.
(3) N-(L-Arginino)succinate => L-Arginine + Fumarate. N-(L-Arginino)succinate <=> Fumarate + L-Arginine (R01086, EC 4.3.2.1). Catalysed by argininosuccinate lyase: argH (I6I12_07140).

Reaction sequence 3 (genes listed for only part of it):
(1) Ammonia => L-Glutamine. ATP + L-Glutamate + Ammonia <=> ADP + Orthophosphate + L-Glutamine (R00253, EC 6.3.1.2). Catalysed by glutamine synthetase: I6I12_04405, glnA (I6I12_04470).
(2) L-Glutamine => Carbamoyl phosphate. 2 ATP + L-Glutamine + HCO3- + H2O <=> 2 ADP + Orthophosphate + L-Glutamate + Carbamoyl phosphate (R00575, EC 6.3.5.5). Catalysed by carbamoyl-phosphate synthase large subunit: carB (I6I12_06315); carbamoyl-phosphate synthase small subunit: carA (I6I12_06310).
(3) Carbamoyl phosphate => L-Citrulline. Reaction R01398 (argF), as in step 1 of reaction sequence 2.
(4) L-Citrulline => N-(L-Arginino)succinate. Reaction R01954 (I6I12_07145), as in step 2 of reaction sequence 2.
(5) N-(L-Arginino)succinate => L-Arginine. Reaction R01086 (argH), as in step 3 of reaction sequence 2.
(6) L-Arginine => CO2 + Ammonia. Reaction R13308. No gene is listed for this step.

Further reactions:
  L-Glutamate <=> Ammonia. L-Glutamate + NADP+ + H2O <=> 2-Oxoglutarate + Ammonia + NADPH + H+ (R00248, EC 1.4.1.4). Catalysed by glutamate dehydrogenase (NADP+): gdhA (I6I12_05040).
  L-Glutamine => Ammonia. L-Glutamine + H2O <=> L-Glutamate + Ammonia (R00256, EC 3.5.1.2, 6.3.5.5). Catalysed by glutaminase: I6I12_03300; carbamoyl-phosphate synthase large subunit: carB; carbamoyl-phosphate synthase small subunit: carA; phosphoribosylformylglycinamidine synthase subunit PurQ / glutaminase: purQ (I6I12_02785).
  2-Oxoglutarate => L-Glutamate. L-Alanine + 2-Oxoglutarate <=> Pyruvate + L-Glutamate (R00258, EC 2.6.1.2). Catalysed by alanine-synthesizing transaminase: I6I12_01990.

Name of this pathway: Arginine biosynthesis - Corynebacterium kefirresidentii
KEGG pathway ckf00220
Class: Metabolism > Amino acid metabolism

Modules complete in this genome:
  Ornithine biosynthesis, glutamate => ornithine (M00028)
  Arginine biosynthesis, ornithine => arginine (M00844)
